A KEGG organism pathway
Organism: Chitinophaga horti (Prokaryotes > Bacteria > Bacteroidota > Chitinophaga)
Derived from the reference map by orthology, which does not show that the pathway is active here.
Only part of this genome's gene assignments is listed here.

Reaction sequence 1 (genes listed for only part of it)
1) Sulfate <=> Adenylyl sulfate. ATP + Sulfate <=> Diphosphate + Adenylyl sulfate (R00529, EC 2.7.7.4). Catalysed by sulfate adenylyltransferase subunit 1: MKQ68_15475.
2) Adenylyl sulfate => 3'-Phosphoadenylyl sulfate. Reaction R00509.
3) 3'-Phosphoadenylyl sulfate => Sulfite. Thioredoxin + 3'-Phosphoadenylyl sulfate <=> Thioredoxin disulfide + Sulfite + Adenosine 3',5'-bisphosphate (R02021, EC 1.8.4.8). Catalysed by phosphoadenosine phosphosulfate reductase: MKQ68_15460.
4) Sulfite <=> Hydrogen sulfide. Hydrogen sulfide + 3 NADP+ + 3 H2O <=> Sulfite + 3 NADPH + 3 H+ (R00858, EC 1.8.1.2). Catalysed by sulfite reductase (NADPH) flavoprotein alpha-component: MKQ68_11360. Alternatively: Hydrogen sulfide + 6 Oxidized ferredoxin + 3 H2O <=> Sulfite + 6 Reduced ferredoxin + 6 H+ (R00859, EC 1.8.7.1). Catalysed by sulfite reductase (ferredoxin): MKQ68_16365.

Further reactions
* L-Serine => O-Acetyl-L-serine. L-Serine + Acetyl-CoA <=> O-Acetyl-L-serine + CoA (R00586, EC 2.3.1.30). Catalysed by serine O-acetyltransferase: MKQ68_14715.
* 3'-Phosphoadenylyl sulfate => Adenylyl sulfate. 3'-Phosphoadenylyl sulfate + H2O <=> Adenylyl sulfate + Orthophosphate (R00508, EC 3.1.3.7). Catalysed by bifunctional oligoribonuclease and PAP phosphatase NrnA: MKQ68_08590.
* O-Succinyl-L-homoserine + Hydrogen sulfide => Succinate + L-Homocysteine. O-Succinyl-L-homoserine + Hydrogen sulfide <=> L-Homocysteine + Succinate (R01288, EC 2.5.1.-). Catalysed by O-succinylhomoserine sulfhydrylase: MKQ68_08935.
* L-Homocysteine => Hydrogen sulfide. L-Homocysteine + H2O <=> Hydrogen sulfide + Ammonia + 2-Oxobutanoate (R01283, EC 4.4.1.2). Catalysed by cystathionine gamma-lyase / homocysteine desulfhydrase: MKQ68_15740.
* L-Homoserine => O-Succinyl-L-homoserine. Succinyl-CoA + L-Homoserine <=> CoA + O-Succinyl-L-homoserine (R01777, EC 2.3.1.46). Catalysed by homoserine O-acetyltransferase/O-succinyltransferase: metX (MKQ68_08945).

This pathway is Sulfur metabolism - Chitinophaga horti.
KEGG pathway chor00920
Class: Metabolism > Energy metabolism

Sulfur is an essential element for life and the metabolism of organic sulfur compounds plays an important role in the global sulfur cycle. Sulfur occurs in various oxidation states ranging from +6 in sulfate to -2 in sulfide (H2S). Sulfate reduction can occur in both an energy consuming assimilatory pathway and an energy producing dissimilatory pathway. The assimilatory pathway, which is found in a wide range of organisms, produces reduced sulfur compounds for the biosynthesis of S-containing amino acids and does not lead to direct excretion of sulfide. In the dissimilatory pathway, which is restricted to obligatory anaerobic bacterial and archaeal lineages, sulfate (or sulfur) is the terminal electron acceptor of the respiratory chain producing large quantities of inorganic sulfide. Both pathways start from the activation of sulfate by reaction with ATP to form adenylyl sulfate (APS). In the assimilatory pathway APS is converted to 3'-phosphoadenylyl sulfate (PAPS) and then reduced to sulfite, and sulfite is further reduced to sulfide by the assimilatory sulfite reductase. In the dissimilatory pathway APS is directly reduced to sulfite, and sulfite is further reduced to sulfide by the dissimilatory sulfite reductase. The capacity for oxidation of sulfur is quite widespread among bacteria and archaea, comprising phototrophs and chemolithoautotrophs. The SOX (sulfur-oxidation) system is a well-known sulfur oxidation pathway and is found in both photosynthetic and non-photosynthetic sulfur-oxidizing bacteria. Green sulfur bacteria and purple sulfur bacteria carry out anoxygenic photosynthesis with reduced sulfur compounds such as sulfide and elemental sulfur, as well as thiosulfate (in some species with the SOX system), as the electron donor for photoautotrophic growth. In some chemolithoautotrophic sulfur oxidizers (such as Thiobacillus denitrificans), it has been suggested that dissimilatory sulfur reduction enzymes operate in the reverse direction, forming a sulfur oxidation pathway from sulfite to APS and then to sulfate.
